XMP biosynthesis via de novo pathway in Bryocella elongata

Class: Purine metabolism. Proteins placed by automatic annotation (unreviewed entries).

Sub-pathway: XMP from IMP
Step 1 of 1: IMP dehydrogenase (EC 1.1.1.205). Genes: guaB (SAMN05421819_1491, A0A1H5W9S3)
  IMP + NAD(+) + H2O = XMP + NADH + H(+) [RHEA:11708]
